AMP biosynthesis via de novo pathway in Candidatus Syntropharchaeum caldarium

Class: Purine metabolism. Proteins placed by automatic annotation (unreviewed entries).

Sub-pathway: AMP from IMP
Step 1 of 2: adenylosuccinate synthase (EC 6.3.4.4). Genes: purA (SCAL_000893, A0A1F2PAH8)
  IMP + L-aspartate + GTP = N(6)-(1,2-dicarboxyethyl)-AMP + GDP + phosphate + 2 H(+) [RHEA:15753]
